Protoporphyrin-IX biosynthesis in Halodesulfovibrio spirochaetisodalis

Class: Porphyrin-containing compound metabolism. Proteins placed by automatic annotation (unreviewed entries).

Sub-pathway: 5-aminolevulinate from L-glutamyl-tRNA(Glu)
Step 1 of 2: glutamyl-tRNA reductase (EC 1.2.1.70). Genes: hemA (SP90_03475, A0A1B7XJL8)
  (S)-4-amino-5-oxopentanoate + tRNA(Glu) + NADP(+) = L-glutamyl-tRNA(Glu) + NADPH + H(+) [RHEA:12344]
Step 2 of 2: glutamate-1-semialdehyde 2,1-aminomutase (EC 5.4.3.8). Genes: hemL (SP90_04905, A0A1B7XH28)
  (S)-4-amino-5-oxopentanoate = 5-aminolevulinate [RHEA:14265]

Sub-pathway: coproporphyrinogen-III from 5-aminolevulinate
Step 1 of 4: porphobilinogen synthase (EC 4.2.1.24). Genes: SP90_02735 (A0A1B7XL59)
  2 5-aminolevulinate = porphobilinogen + 2 H2O + H(+) [RHEA:24064]
Step 2 of 4: hydroxymethylbilane synthase (EC 2.5.1.61). Genes: hemC (SP90_06615, A0A1B7XEL7)
  4 porphobilinogen + H2O = hydroxymethylbilane + 4 NH4(+) [RHEA:13185]
